Organism: Tolumonas auensis DSM 9187, genome GCF_000023065.1 (Gammaproteobacteria); 9 of 9 orthologous groups of one pathway present.

- LpxA, Acyl-[acyl carrier protein]--UDP-N-acetylglucosamine O-acyltransferase (COG1043; EC 2.3.1.129): TOLA_RS10675 (WP_015879166.1, 263 aa)
- LpxC, UDP-3-O-acyl-N-acetylglucosamine deacetylase (COG0774; EC 3.5.1.108): TOLA_RS02745 (WP_012728758.1, 307 aa)
- LpxD, UDP-3-O-[3-hydroxymyristoyl] glucosamine N-acyltransferase (COG1044; EC 2.3.1.191): TOLA_RS10685 (WP_015879168.1, 342 aa)
- LpxB, Lipid A disaccharide synthetase (COG0763; EC 2.4.1.182): TOLA_RS10670 (WP_015879165.1, 393 aa)
- LpxK, Tetraacyldisaccharide-1-P 4'-kinase (Lipid A 4'-kinase) (COG1663; EC 2.7.1.130): TOLA_RS11340 (WP_015879300.1, 326 aa)
- KdsA, 3-deoxy-D-manno-octulosonic acid (KDO) 8-phosphate synthase (COG2877; EC 2.5.1.55): TOLA_RS04225 (WP_012729052.1, 283 aa)
- KdsB, CMP-2-keto-3-deoxyoctulosonic acid synthetase (COG1212; EC 2.7.7.38): TOLA_RS11330 (WP_015879298.1, 254 aa)
- KdtA, 3-deoxy-D-manno-octulosonic-acid transferase (COG1519; EC 2.4.99.12;EC 2.4.99.13): TOLA_RS00705 (WP_041609433.1, 418 aa)
- LpxP, Palmitoleoyl-ACP: Kdo2-lipid-IV acyltransferase (COG1560; EC 2.3.1.242): TOLA_RS02010 (WP_012728611.1, 317 aa), TOLA_RS11200 (WP_015879273.1, 314 aa)

Pathway or system: Lipid A biosynthesis.
